Organism: Clostridium drakei. Proteins placed by automatic annotation (unreviewed entries).

Sub-pathway: D-xylulose 5-phosphate from L-arabinose (bacterial route)
Step 1 of 3: L-arabinose isomerase (EC 5.3.1.4). Genes: araA (B9W14_01710, A0A2U8DYF5)
  beta-L-arabinopyranose = L-ribulose [RHEA:14821]
Step 2 of 3: ribulokinase (EC 2.7.1.16). Genes: araB (B9W14_12840, A0A2U8DS98)
  D-ribulose + ATP = D-ribulose 5-phosphate + ADP + H(+) [RHEA:17601]
  L-ribulose + ATP = L-ribulose 5-phosphate + ADP + H(+) [RHEA:22072]

Pathway: L-arabinose degradation via L-ribulose (carbohydrate degradation) in Clostridium drakei.
